L-methionine biosynthesis via de novo pathway in Chaetops frenatus

Class: Amino-acid biosynthesis. Proteins placed by automatic annotation (unreviewed entries).

Sub-pathway: L-methionine from L-homocysteine (MetH route)
Step 1 of 1: methionine synthase (EC 2.1.1.13). Genes: Mtr_1 (CHAFRE_R06972, A0A7L3EXK1)
  (6S)-5-methyl-5,6,7,8-tetrahydrofolate + L-homocysteine = (6S)-5,6,7,8-tetrahydrofolate + L-methionine [RHEA:11172]
